Organism: Zea mays

Receptors in cell-cell communication lists:
- A0A0B4J329: listed by PlantPhoneDB; from orthologs
- A0A1D6E610: listed by PlantPhoneDB; from orthologs
- A0A1D6E615: listed by PlantPhoneDB; from orthologs
- A0A3L6E1T9: listed by PlantPhoneDB; from orthologs
- A0A3L6E223: listed by PlantPhoneDB; from orthologs
- A0A3L6EN50: listed by PlantPhoneDB; from orthologs
- A0A3L6FFF7: listed by PlantPhoneDB; from orthologs
- A0A3L6FZ42: listed by PlantPhoneDB; from orthologs
- A0A3L6G2Z7: listed by PlantPhoneDB; from orthologs
- B4F8T7: listed by PlantPhoneDB; from orthologs
- B6SYA6: listed by PlantPhoneDB; from orthologs
- Bk2L7: listed by PlantPhoneDB; from orthologs
- C4J0D3: listed by PlantPhoneDB; from orthologs
- CesA11: listed by PlantPhoneDB; from orthologs
- CesA12: listed by PlantPhoneDB; from orthologs
- LOC100281741: listed by PlantPhoneDB; from orthologs
- LOC103646216: listed by PlantPhoneDB; from orthologs

Ligand: A0A3L6EKU3